# Phytohormone action > auxin

Organism: Brachypodium distachyon
Source: MapMan bin assignment (PLAZA 5.0)

Phytohormone action > auxin > biosynthesis (20):
Bradi1g49935, LOC100823136, LOC100823224, LOC100823954, LOC100824596, LOC100828878, LOC100829475, LOC100832029, LOC100835258, LOC100835457, LOC100836070, LOC100836237, LOC100836541, LOC100837162, LOC100837373, LOC100838076, LOC100839448, LOC100839609, LOC100844843, LOC100845109

Phytohormone action > auxin > perception and signal transduction (40):
- LOC112268664 (putative auxin-responsive protein IAA29)
- LOC100830441 (auxin response factor 21)
- LOC100833893 (auxin-responsive protein IAA10)
- LOC100831313 (auxin-responsive protein IAA12)
- LOC100832352 (protein TPR2)
- LOC100823365 (auxin-responsive protein IAA18)
- LOC100841836 (auxin-responsive protein IAA15)
- LOC100835144 (auxin-responsive protein IAA26)
- LOC100834097 (protein TPR1)
- LOC100842244 (auxin response factor 5)
- LOC100834918 (auxin-responsive protein IAA5)
- LOC100822026 (transport inhibitor response 1-like protein Os05g0150500)
- LOC100833839 (auxin-responsive protein IAA30)
- LOC100828418 (auxin-responsive protein IAA14)
- LOC100828590 (auxin-responsive protein IAA4)
- LOC100838136 (auxin-responsive protein IAA33)
- LOC100822779 (auxin-responsive protein IAA27)
- LOC100841538 (transport inhibitor response 1-like protein)
- LOC100833982 (auxin-responsive protein IAA2)
- LOC100839395 (auxin-responsive protein IAA17)
- LOC100841232 (transport inhibitor response 1-like protein)
- LOC100839342 (transport inhibitor response 1-like protein Os11g0515500)
- LOC100833149 (auxin-responsive protein IAA30)
- LOC100832687 (protein TPR3)
- LOC100844126 (auxin-responsive protein IAA13)
- LOC100821380 (auxin-responsive protein IAA23)
- LOC100823989 (auxin-responsive protein IAA7)
- LOC100822102 (auxin response factor 19)
- LOC100824533 (transport inhibitor response 1-like protein)
- LOC100827467 (auxin-responsive protein IAA19)
- LOC100829096 (auxin-responsive protein IAA1)
- LOC100832768 (auxin-responsive protein IAA16)
- LOC100823769 (auxin-responsive protein IAA6)
- LOC100841339 (auxin-responsive protein IAA25)
- LOC100833907 (auxin-responsive protein IAA9)
- LOC100833874 (auxin-responsive protein IAA3)
- LOC100838160 (auxin response factor 16)
- LOC100822494 (transport inhibitor response 1-like protein Os04g0395600)
- LOC100831978 (auxin-responsive protein IAA24)
- LOC100824337 (auxin-responsive protein IAA31)

Phytohormone action > auxin > conjugation and degradation (7):
- LOC100840988 (2-oxoglutarate-dependent dioxygenase DAO)
- LOC100829953 (methylesterase 17)
- LOC100833271 (probable indole-3-acetic acid-amido synthetase GH3.2)
- LOC100824783 (probable indole-3-acetic acid-amido synthetase GH3.1)
- LOC100841725 (probable indole-3-acetic acid-amido synthetase GH3.4)
- LOC100826517 (probable indole-3-acetic acid-amido synthetase GH3.8)
- LOC100822364 (methylesterase 17)

Phytohormone action > auxin > transport (23):
- LOC100846385 (probable auxin efflux carrier component 5a)
- LOC100822040 (protein PIN-LIKES 7)
- LOC100826810 (protein PIN-LIKES 3)
- LOC100824875 (protein kinase PINOID)
- LOC100840886 (protein PIN-LIKES 6-like)
- LOC100845448 (ABC transporter B family member 19)
- LOC100840806 (probable auxin efflux carrier component 9)
- LOC100838836 (probable auxin efflux carrier component 1b)
- LOC100836625 (protein PIN-LIKES 6)
- LOC100826548 (auxin efflux carrier component 3a)
- LOC100827120 (ABC transporter B family member 19)
- LOC100833440 (protein PIN-LIKES 7)
- LOC100841516 (probable auxin efflux carrier component 3b)
- LOC100841055 (probable auxin efflux carrier component 5c)
- LOC100842986 (probable auxin efflux carrier component 5b)
- LOC100822334 (probable auxin efflux carrier component 8)
- LOC100842832 (auxin efflux carrier component 2)
- LOC100832965 (protein PIN-LIKES 7)
- LOC100832109 (protein PIN-LIKES 7)
- LOC100830348 (auxin transport protein BIG)
- LOC100830708 (probable auxin efflux carrier component 1c)
- LOC100837998 (auxin efflux carrier component 1a)
- LOC100835005 (protein PIN-LIKES 2)

Identifier: 11.2
Parent bin: Phytohormone action
Child terms with annotated genes: Phytohormone action > auxin > biosynthesis (20); Phytohormone action > auxin > perception and signal transduction (40); Phytohormone action > auxin > conjugation and degradation (7); Phytohormone action > auxin > transport (23)
